Organism: Roseivivax halotolerans. Proteins placed by automatic annotation (unreviewed entries).

Member: apolipoprotein N-acyltransferase (EC 2.3.1.269). Genes: lnt (SAMN05421853_11719, A0A1I6ABU3)
  N-terminal S-1,2-diacyl-sn-glyceryl-L-cysteinyl-[lipoprotein] + a glycerophospholipid = N-acyl-S-1,2-diacyl-sn-glyceryl-L-cysteinyl-[lipoprotein] + a 2-acyl-sn-glycero-3-phospholipid + H(+) [RHEA:48228]

Pathway: lipoprotein biosynthesis (N-acyl transfer) (protein modification) in Roseivivax halotolerans.
